MapMan bin: Vesicle trafficking > Golgi-ER retrograde trafficking > vesicle tethering > COG tethering complex > component COG6
Species: Durio zibethinus
Database: MapMan bin assignment (PLAZA 5.0)
Identifier: 22.2.3.1.6
Parent bin: Vesicle trafficking > Golgi-ER retrograde trafficking > vesicle tethering > COG tethering complex

Genes assigned to this bin (1):
- Duzib205G1840
